Propanoate degradation in Gordonia alkanivorans CGMCC 6845

Class: Organic acid metabolism. Proteins placed by automatic annotation (unreviewed entries).

Member: aconitate hydratase (EC 4.2.1.3); 2-methylisocitrate dehydratase (EC 4.2.1.99). Genes: V525_13295 (W9DDA7)
  citrate = D-threo-isocitrate [RHEA:10336]
  (2S,3R)-3-hydroxybutane-1,2,3-tricarboxylate = 2-methyl-cis-aconitate + H2O [RHEA:17941]
Member: 2-methylisocitrate dehydratase (EC 4.2.1.99). Genes: leuC (V525_08870, W9DKT3)
  (2S,3R)-3-hydroxybutane-1,2,3-tricarboxylate = 2-methyl-cis-aconitate + H2O [RHEA:17941]
